Glycine biosynthesis in Flavobacterium endophyticum

Class: Amino-acid biosynthesis. Proteins placed by automatic annotation (unreviewed entries).

Sub-pathway: glycine from L-serine
Step 1 of 1: glycine hydroxymethyltransferase (EC 2.1.2.1). Genes: glyA (CLV94_2201, A0A495MBF1)
  (6R)-5,10-methylene-5,6,7,8-tetrahydrofolate + glycine + H2O = (6S)-5,6,7,8-tetrahydrofolate + L-serine [RHEA:15481]
